Organism: Blautia faecicola. Proteins placed by automatic annotation (unreviewed entries).

Sub-pathway: S-adenosyl-L-methionine from L-methionine
Step 1 of 1: methionine adenosyltransferase (EC 2.5.1.6). Genes: metK (ETP43_15500, A0A4Q1RL38)
  L-methionine + ATP + H2O = S-adenosyl-L-methionine + phosphate + diphosphate [RHEA:21080]

Not placed at a step:
Other members. Genes: ETP43_11545 (A0A4Q1RJB4)

Pathway: S-adenosyl-L-methionine biosynthesis (amino-acid biosynthesis) in Blautia faecicola.
